MapMan bin: Cell wall organisation > cutin and suberin > export > wax lipid exporter (CER5)
Species: Sorghum bicolor
Database: MapMan bin assignment (PLAZA 5.0)
Identifier: 21.9.4.2
Parent bin: Cell wall organisation > cutin and suberin > export

Genes assigned to this bin (1):
- LOC8066626 (ABC transporter G family member 12)
